Transferases: transferring aldehyde or ketonic groups (EC 2.2) in the metabolic network rhea_THEYD of Thermodesulfovibrio yellowstonii (strain ATCC 51303 / DSM 11347 / YP87)

- transaldolase: beta-D-fructose 6-phosphate + D-erythrose 4-phosphate <=> D-glyceraldehyde 3-phosphate + D-sedoheptulose 7-phosphate [generic compartment 1]. Genes: fsa. EC 2.2.1.2
